Organism: Selaginella moellendorffii
Source: PlantRegMap
Method: promoter scan with the factor's binding motif, no further support

Genes with the motif in their promoter (503):
100233, 101176, 102541, 102594, 102611, 102624, 102749, 102833, 102852, 103272, 104190, 104195, 104835, 105213, 105755, 106096, 106248, 107247, 107413, 109761, 110074, 110255, 110675, 111571, 112145,
113024, 113883, 11486, 115634, 115849, 117816, 117919, 120972, 121154, 121248, 121384, 123571, 125145, 125156, 126772, 127024, 129840, 130301, 130412, 131954, 132803, 134893, 137550, 138197, 138697,
139306, 140066, 141010, 141124, 141704, 142396, 144185, 145246, 145920, 145922, 146305, 146719, 148442, 148678, 151754, 152567, 152941, 154779, 159366, 163852, 164085, 164404, 164791, 165509, 166104,
166736, 167519, 167572, 167618, 167760, 167765, 168153, 168306, 17035, 170592, 170971, 171246, 172829, 174189, 17456, 174818, 176418, 17679, 178716, 17947, 180525, 19086, 19211, 19227, 19257,
19269, 19277, 19585, 19842, 20205, 20778, 227859, 228058, 228194, 229229, 230318, 230605, 230879, 231325, 231337, 232099, 232150, 232980, 232993, 235386, 235975, 236984, 26406, 266933, 270353,
270443, 270691, 270839, 271022, 271104, 271148, 271400, 271419, 271465, 271728, 29236, 30648, 34984, 35012, 35907, 36340, 36607, 36922, 39429, 402699, 402782, 402971, 403006, 403024, 403704,
403831, 404011, 404105, 404106, 404114, 404301, 404331, 404389, 404403, 404409, 404420, 404501, 404638, 404689, 404884, 405141, 405445, 405512, 405603, 405674, 405724, 405756, 405785, 405791, 405986,
405995, 406309, 406541, 406544, 406572, 406587, 406617, 406618, 406623, 406685, 406711, 406722, 406783, 406852, 406874, 406875, 406939, 407124, 407291, 407324, 407391, 407410, 407511, 407534, 407589,
407927, 408503, 408973, 409241, 409423, 409920, 410203, 410299, 410333, 410426, 410469, 410492, 410507, 410720, 411011, 411108, 411110, 411196, 411212, 411462, 411506, 411767, 411779, 411783, 411824,
411850, 411952, 412262, 412274, 412333, 412771, 412807, 412808, 412966, 413146, 413328, 413623, 413662, 413691, 413873, 413897, 413907, 414015, 414672, 414679, 414702, 414804, 414840, 415108, 415237,
415252, 415268, 415314, 415616, 415627, 416366, 416481, 416482, 416649, 416918, 417026, 417098, 417156, 417192, 417433, 417534, 417731, 417832, 418108, 418452, 418465, 418499, 418647, 418649, 418651,
418663, 418679, 418757, 418769, 418803, 418991, 419402, 419404, 419545, 419579, 419678, 419705, 419735, 419739, 419871, 419994, 42020, 420257, 420333, 420339, 42040, 420459, 420997, 421016, 421226,
421285, 421328, 421429, 421438, 421492, 421552, 421556, 421581, 421941, 422124, 422344, 422356, 422464, 422535, 422556, 422681, 422954, 423758, 423927, 424029, 424032, 424138, 42448, 424516, 424654,
424831, 425480, 426159, 426178, 426179, 426356, 426585, 426710, 426819, 426866, 427147, 427728, 427742, 427905, 427918, 428151, 428156, 428157, 428158, 428626, 428684, 429324, 429325, 429383, 429460,
429507, 4298, 429850, 429909, 430125, 430283, 430339, 430535, 430771, 430805, 431730, 431805, 431992, 432131, 432203, 432434, 438080, 438131, 438181, 438187, 438224, 43841, 438647, 438648, 438766,
438865, 439153, 439262, 439299, 440060, 440420, 440489, 440532, 440557, 440762, 440912, 440948, 440949, 441564, 441577, 441660, 441991, 442385, 442642, 443235, 443276, 443606, 444075, 444118, 444121,
444713, 444786, 444867, 445016, 445274, 446054, 446090, 446252, 446892, 447198, 448001, 448016, 448284, 448687, 49712, 57446, 58058, 58801, 60423, 65258, 68945, 69265, 6955, 72682, 73196,
73713, 73901, 73985, 74269, 74767, 74970, 75237, 75296, 75308, 76109, 76171, 76972, 77337, 77392, 78186, 78660, 78778, 78855, 80171, 80545, 80724, 80963, 81196, 81279, 81531,
81725, 81828, 81894, 82059, 82317, 8316, 83339, 83613, 83843, 8432, 8435, 84522, 84581, 84597, 84711, 84784, 85007, 85142, 85338, 85351, 85541, 85972, 86596, 88393, 89377,
89407, 89504, 89560, 89834, 90428, 90688, 90947, 91179, 91292, 92638, 93779, 93870, 94145, 94303, 94547, 96219, 97239, 97475, 97725, 97796, 98330, 98342, 98385, 98603, 98697,
98813, 99737, 99807

Regulon: 78045 targets
